L-phenylalanine degradation in Flavobacterium oncorhynchi

Class: Amino-acid degradation. Proteins placed by automatic annotation (unreviewed entries).

Other members. Genes: B0A75_18740 (A0A226HNE2)
